Organism: Amborella trichopoda
Source: MapMan bin assignment (PLAZA 5.0)

Genes assigned to this bin (3):
- ATR0147G015
- ATR0598G308
- ATR0691G153

MapMan bin: RNA biosynthesis > transcriptional regulation > transcription factor (BBR/BPC)
Identifier: 15.5.32
Parent bin: RNA biosynthesis > transcriptional regulation
